MapMan bin: Redox homeostasis > reactive oxygen generation > xanthine dehydrogenase
Species: Galdieria sulphuraria
Database: MapMan bin assignment (Mercator4 X4, Ensembl Plants 39)
Identifier: 10.1.2
Parent bin: Redox homeostasis > reactive oxygen generation

Genes assigned to this bin (1):
- Gasu_62880 (xanthine dehydrogenase molybdenum-binding subunit)
